Organism: Helicobacter saguini. Proteins placed by automatic annotation (unreviewed entries).

Member: preQ1 synthase (EC 1.7.1.13). Genes: queF (LS64_011295, A0A347VPM1)
  7-aminomethyl-7-carbaguanine + 2 NADP(+) = 7-cyano-7-carbaguanine + 2 NADPH + 3 H(+) [RHEA:13409]
Member: tRNA-guanosine(34) preQ1 transglycosylase (EC 2.4.2.29). Genes: tgt (LS64_003245, A0A347VSR7)
  7-aminomethyl-7-carbaguanine + guanosine(34) in tRNA = 7-aminomethyl-7-carbaguanosine(34) in tRNA + guanine [RHEA:24104]
Member: epoxyqueuosine reductase (EC 1.17.99.6). Genes: queH (LS64_004155, A0A347W5I3)
  epoxyqueuosine(34) in tRNA + AH2 = queuosine(34) in tRNA + A + H2O [RHEA:32159]

Pathway: tRNA-queuosine biosynthesis (trna modification) in Helicobacter saguini.
